AGORA2 Alloprevotella tannerae ATCC 51259: Glycolysis/gluconeogenesis
Organism: Alloprevotella tannerae ATCC 51259
23 reactions and 40 genes.

1. Enolase (ENO), EC 4.2.1.11
   D-Glycerate 2-phosphate <-> H2O + Phosphoenolpyruvate  (cytosol)
   Genes: g.2651.peg.4131 or g.2651.peg.2494

2. Pyruvate Kinase (PYK), EC 2.7.1.40
   ADP + H+ + Phosphoenolpyruvate -> ATP + Pyruvate  (cytosol)
   Genes: g.2651.peg.4012 or g.2651.peg.10

3. Pyruvate,phosphate dikinase. (PPDK), EC 2.7.9.1
   ATP + phosphate + Pyruvate -> AMP + H+ + Phosphoenolpyruvate + Diphosphate  (cytosol)
   Genes: g.2651.peg.2309 or g.2651.peg.4105

4. fructose-1-phosphate kinase (FRUK), EC 2.7.1.56
   ATP + D-Fructose 1-phosphate -> ADP + D-Fructose 1,6-bisphosphate + H+  (cytosol)
   Genes: g.2651.peg.1029 or g.2651.peg.3244

5. Fructose-Bisphosphate Aldolase (FBA), EC 4.1.2.13
   D-Fructose 1,6-bisphosphate <-> Dihydroxyacetone phosphate + Glyceraldehyde 3-phosphate  (cytosol)
   Genes: g.2651.peg.3219 or g.2651.peg.4616

6. Triose-Phosphate Isomerase (TPI), EC 5.3.1.1
   Dihydroxyacetone phosphate <-> Glyceraldehyde 3-phosphate  (cytosol)
   Genes: g.2651.peg.2005 or g.2651.peg.4398

7. Glyceraldehyde-3-Phosphate Dehydrogenase (GAPD), EC 1.2.1.12, 1.2.1.59
   Glyceraldehyde 3-phosphate + NAD+ + phosphate <-> 3-Phospho-D-glyceroyl phosphate + H+ + NADH  (cytosol)
   Genes: g.2651.peg.4673 or g.2651.peg.2029

8. Diphosphoglyceromutase (DPGM), EC 5.4.2.4
   3-Phospho-D-glyceroyl phosphate <-> 2,3-bisphosphonato-D-glycerate(5-) + H+  (cytosol)
   Genes: g.2651.peg.1548 or g.2651.peg.810

9. Phosphoglycerate Kinase (PGK), EC 2.7.2.3
   3-Phospho-D-glycerate + ATP <-> 3-Phospho-D-glyceroyl phosphate + ADP  (cytosol)
   Genes: (g.2651.peg.2607 or g.2651.peg.4288) or (g.2651.peg.781 or g.2651.peg.3405)

10. Fructose-Bisphosphatase (FBP), EC 3.1.3.11
   D-Fructose 1,6-bisphosphate + H2O -> D-Fructose 6-phosphate + phosphate  (cytosol)
   Genes: g.2651.peg.3509 or g.2651.peg.3491

11. beta-D-Glucose 6-phosphate ketol-isomerase (G6PI3), EC 5.3.1.9
   beta-D-glucose 6-phosphate <-> D-Fructose 6-phosphate  (cytosol)
   Genes: g.2651.peg.818 or g.2651.peg.1502

12. Phosphofructokinase (PFK), EC 2.7.1.11
   ATP + D-Fructose 6-phosphate -> ADP + D-Fructose 1,6-bisphosphate + H+  (cytosol)
   Genes: g.2651.peg.2514 or g.2651.peg.4736

13. Glucose-6-Phosphate Isomerase (PGI), EC 5.3.1.9
   D-Glucose 6-phosphate <-> D-Fructose 6-phosphate  (cytosol)
   Genes: g.2651.peg.818 or g.2651.peg.1502

14. aldose 1-epimerase (glucose), reversible (GALM1r), EC 5.1.3.3
   beta D-glucose <-> D-glucose  (cytosol)
   Genes: g.2651.peg.1760 or g.2651.peg.3969

15. Hexokinase (D-Glucose:ATP) (HEX1), EC 2.7.1.1, 2.7.1.2
   ATP + D-glucose -> ADP + D-Glucose 6-phosphate + H+  (cytosol)
   Genes: g.2651.peg.1121 or g.2651.peg.2210

16. alpha-D-Glucose 6-phosphate ketol-isomerase (G6PI), EC 5.3.1.9
   D-Glucose 6-phosphate <-> beta-D-glucose 6-phosphate  (cytosol)
   Genes: g.2651.peg.818 or g.2651.peg.1502

17. phosphoglucomutase (PGMT2), EC 5.4.2.2
   beta D-Glucose 1-phosphate <-> beta-D-glucose 6-phosphate  (cytosol)
   Genes: (g.2651.peg.1890 or g.2651.peg.389) or (g.2651.peg.389 or g.2651.peg.1890)

18. Phosphoglucomutase (PGMT), EC 5.4.2.2, 5.4.2.5, 5.4.2.8
   D-Glucose 1-phosphate <-> D-Glucose 6-phosphate  (cytosol)
   Genes: (g.2651.peg.3896 or g.2651.peg.1832) or (g.2651.peg.1890 or g.2651.peg.389)

19. ATPD-glucose 6-phosphotransferase (HEXb), EC 2.7.1.1
   ATP + beta D-glucose -> ADP + beta-D-glucose 6-phosphate + H+  (cytosol)
   Genes: g.2651.peg.2210 or g.2651.peg.1121

20. pyruvate dehydrogenase (dihydrolipoamide dehydrogenase) (PDHc), EC 1.8.1.4
   dihydrolipoamide + NAD+ -> H+ + lipoamide + NADH  (cytosol)
   Genes: g.2651.peg.3782 or g.2651.peg.1892

21. Phosphoenolpyruvate Carboxykinase (GTP) (PEPCK), EC 4.1.1.32
   GTP + Oxaloacetate -> CO2 + GDP + Phosphoenolpyruvate  (cytosol)
   Genes: g.2651.peg.1501 or g.2651.peg.3833

22. Phosphofructokinase (PFK_2), EC 2.7.1.11
   ATP + D-Tagatose 6-phosphate -> ADP + H+ + D-Tagatose 1,6-biphosphate  (cytosol)
   Genes: (g.2651.peg.4736 or g.2651.peg.2514) or (g.2651.peg.1029 or g.2651.peg.3244)

23. Phosphoglycerate Mutase (PGM), EC 5.4.2.1, 5.4.2.11, 5.4.2.12
   D-Glycerate 2-phosphate <-> 3-Phospho-D-glycerate  (cytosol)
   Genes: g.2651.peg.3647 or g.2651.peg.57